5-phospho-alpha-D-ribose 1-diphosphate biosynthesis in Streptomyces odorifer

Class: Metabolic intermediate biosynthesis. Proteins placed by automatic annotation (unreviewed entries).

Sub-pathway: 5-phospho-alpha-D-ribose 1-diphosphate from D-ribose 5-phosphate (route I)
Step 1 of 1: ribose-phosphate diphosphokinase (EC 2.7.6.1). Genes: prs (G6W59_06140, A0A7Y6C8K2)
  D-ribose 5-phosphate + ATP = 5-phospho-alpha-D-ribose 1-diphosphate + AMP + H(+) [RHEA:15609]
